Tetrahydrofolate biosynthesis in Rivibacter subsaxonicus

Class: Cofactor biosynthesis. Proteins placed by automatic annotation (unreviewed entries).

Sub-pathway: 7,8-dihydrofolate from 2-amino-4-hydroxy-6-hydroxymethyl-7,8-dihydropteridine diphosphate and 4-aminobenzoate
Step 1 of 2: dihydropteroate synthase (EC 2.5.1.15). Genes: EV670_2439 (A0A4Q7VPC1)
  (7,8-dihydropterin-6-yl)methyl diphosphate + 4-aminobenzoate = 7,8-dihydropteroate + diphosphate [RHEA:19949]
Step 2 of 2: tetrahydrofolate synthase (EC 6.3.2.17); dihydrofolate synthase (EC 6.3.2.12). Genes: EV670_2535 (A0A4Q7VP52)
  (6S)-5,6,7,8-tetrahydrofolyl-(gamma-L-Glu)(n) + L-glutamate + ATP = (6S)-5,6,7,8-tetrahydrofolyl-(gamma-L-Glu)(n+1) + ADP + phosphate + H(+) [RHEA:10580]
  7,8-dihydropteroate + L-glutamate + ATP = 7,8-dihydrofolate + ADP + phosphate + H(+) [RHEA:23584]
  (6R)-5,10-methylenetetrahydrofolyl-(gamma-L-Glu)(n) + L-glutamate + ATP = (6R)-5,10-methylenetetrahydrofolyl-(gamma-L-Glu)(n+1) + ADP + phosphate + H(+) [RHEA:51912]
  10-formyltetrahydrofolyl-(gamma-L-Glu)(n) + L-glutamate + ATP = 10-formyltetrahydrofolyl-(gamma-L-Glu)(n+1) + ADP + phosphate + H(+) [RHEA:51904]

Sub-pathway: 5,6,7,8-tetrahydrofolate from 7,8-dihydrofolate
Step 1 of 1: dihydrofolate reductase (EC 1.5.1.3). Genes: EV670_1172 (A0A4Q7W2X8)
  (6S)-5,6,7,8-tetrahydrofolate + NADP(+) = 7,8-dihydrofolate + NADPH + H(+) [RHEA:15009]

Not placed at a step:
Other members. Genes: EV670_3125 (A0A4Q7VH26)
